Glutathione biosynthesis in Candidatus Competibacter denitrificans Run_A_D11

Class: Sulfur metabolism. Proteins placed by automatic annotation (unreviewed entries).

Sub-pathway: glutathione from L-cysteine and L-glutamate
Step 1 of 2: glutamate--cysteine ligase (EC 6.3.2.2). Genes: gshA (BN873_210048, W6M2T0)
  L-cysteine + L-glutamate + ATP = gamma-L-glutamyl-L-cysteine + ADP + phosphate + H(+) [RHEA:13285]
Step 2 of 2: glutathione synthase (EC 6.3.2.3). Genes: gshB (BN873_300024, W6MD23)
  gamma-L-glutamyl-L-cysteine + glycine + ATP = glutathione + ADP + phosphate + H(+) [RHEA:13557]
